Organism: Trema andersonii. Proteins placed by automatic annotation (unreviewed entries).

Sub-pathway: L-serine from 3-phospho-D-glycerate
Step 1 of 3: phosphoglycerate dehydrogenase (EC 1.1.1.95). Genes: PanWU01x14_055940 (A0A2P5DKA7), PanWU01x14_047350 (A0A2P5DN27)
  (2R)-3-phosphoglycerate + NAD(+) = 3-phosphooxypyruvate + NADH + H(+) [RHEA:12641]
Step 2 of 3: phosphoserine transaminase (EC 2.6.1.52). Genes: PanWU01x14_226410 (A0A2P5BMM3)
  O-phospho-L-serine + 2-oxoglutarate = 3-phosphooxypyruvate + L-glutamate [RHEA:14329]
  4-(phosphooxy)-L-threonine + 2-oxoglutarate = (R)-3-hydroxy-2-oxo-4-phosphooxybutanoate + L-glutamate [RHEA:16573]
Step 3 of 3: phosphoserine phosphatase (EC 3.1.3.3). Genes: PanWU01x14_079020 (A0A2P5DB70)
  O-phospho-L-serine + H2O = L-serine + phosphate [RHEA:21208]

Pathway: L-serine biosynthesis (amino-acid biosynthesis) in Trema andersonii.
